A KEGG organism pathway
Organism: Vicugna pacos (alpaca) (Eukaryotes > Animals > Mammals > Artiodactyla)
Derived from the reference map by orthology, which does not show that the pathway is active here.

## Genes
* GET3 (102543384): ATPase ASNA1 [K01551; EC 7.3.2.7, 7.3.-.-]
* SRP19 (102537384): signal recognition particle subunit SRP19 [K03105]
* SRP54 (102543080): signal recognition particle 54 kDa protein [K03106; EC 3.6.5.4]
* SRP68 (102537768): signal recognition particle subunit SRP68 [K03107]
* SRP72 (102531817): signal recognition particle subunit SRP72 [K03108]
* SRP9 (102528572): signal recognition particle subunit SRP9 [K03109]
* OXA1L (102527712): YidC/Oxa1 family membrane protein insertase [K03217]
* SEC61G (107034936): protein transport protein SEC61 subunit gamma and related proteins [K07342]
* SEC61B (102525868): protein transport protein SEC61 subunit beta [K09481]
* HSPA5 (102531459): endoplasmic reticulum chaperone BiP [K09490; EC 5.6.1.10]
* SEC63 (102528771): translocation protein SEC63 [K09540]
* IMMP1L (102529345): mitochondrial inner membrane protease subunit 1 [K09647; EC 3.4.21.-]
* IMMP2L (102535384): mitochondrial inner membrane protease subunit 2 [K09648; EC 3.4.21.-]
* SEC61A2 (102526890): protein transport protein SEC61 subunit alpha [K10956]
* SEC61A1 (102535344): protein transport protein SEC61 subunit alpha [K10956]
* SRPRB (102540770): signal recognition particle receptor subunit beta [K12272]
* SEC62 (102543443): translocation protein SEC62 [K12275]
* SPCS1 (102527335): signal peptidase complex subunit 1 [K12946; EC 3.4.-.-]
* SPCS2 (102546056): signal peptidase complex subunit 2 [K12947; EC 3.4.-.-]
* SPCS3 (102543008): signal peptidase complex subunit 3 [K12948; EC 3.4.-.-]
* SEC11C (102524940): signal peptidase complex catalytic subunit SEC11C isoform X1 [K13280; EC 3.4.21.89]
* SEC11A (102538888): signal peptidase complex catalytic subunit SEC11A isoform X1 [K13280; EC 3.4.21.89]
* SRPRA (102529775): signal recognition particle receptor subunit alpha [K13431]
* SGTA (102539828): small glutamine-rich tetratricopeptide repeat-containing protein alpha isoform X2 [K16365]
* GET1 (102535654): tail-anchored protein insertion receptor [K22384]
* GET4 (102531475): Golgi to ER traffic protein 4 homolog isoform X1 [K23387]
* UBL4B (102529067): ubiquitin-like protein 4B [K23388]
* UBL4A (102542793): ubiquitin-like protein 4A isoform X1 [K23388]
* BAG6 (102543597): large proline-rich protein BAG6 isoform X10 [K23390]
* TMEM208 (102528612): SRP-independent targeting protein 2 [K27164]

This pathway is Protein export - Vicugna pacos (alpaca).
KEGG pathway vpc03060
Class: Genetic Information Processing > Folding, sorting and degradation

The protein export is the active transport of proteins from the cytoplasm to the exterior of the cell, or to the periplasmic compartment in Gram-negative bacteria. The sec dependent pathway is the general protein export system that transports newly synthesized proteins into or across the cell membrane. The translocation channel is formed from a conserved trimeric membrane protein complex, called the Sec61/SecY complex. The twin-arginine translocation (Tat) pathway is another protein transport system that transports folded proteins in bacteria, archaea, and chloroplasts. Many Tat systems comprise three functionally different membrane proteins, TatA, TatB, and TatC, but TatA and TatE seem to have overlapping functions, with TatA having by far the more important role.
